# Carotenoid biosynthesis - Pantoea sp. At-9b
KEGG pathway pao00906
Organism: Pantoea sp. At-9b (Prokaryotes > Bacteria > Enterobacteria > Pantoea)
Derived from the reference map by orthology, which does not show that the pathway is active here.
Class: Metabolism > Metabolism of terpenoids and polyketides

## Lycopene biosynthesis, geranylgeranyl-PP => lycopene (module M00097, complete in this genome)
Step 1: Geranylgeranyl diphosphate => Prephytoene diphosphate. 2 Geranylgeranyl diphosphate <=> Diphosphate + Prephytoene diphosphate (R02065, EC 2.5.1.32). Catalysed by 15-cis-phytoene synthase: Pat9b_5263.
Step 2: Prephytoene diphosphate => 15-cis-Phytoene. Prephytoene diphosphate <=> Diphosphate + 15-cis-Phytoene (R04218, EC 2.5.1.32). Catalysed by 15-cis-phytoene synthase: Pat9b_5263.
Step 3: 15-cis-Phytoene => 15,9'-dicis-Phytofluene. Reaction R09653. No gene is listed for this step.
Step 4: 15,9'-dicis-Phytofluene => 9,15,9'-tricis-zeta-Carotene. Reaction R09654. No gene is listed for this step.
Step 5: 9,15,9'-tricis-zeta-Carotene => 9,9'-dicis-zeta-Carotene. Reaction R09655. No gene is listed for this step.
Step 6: 9,9'-dicis-zeta-Carotene => 7,9,9'-tricis-Neurosporene. Reaction R09656. No gene is listed for this step.
Step 7: 7,9,9'-tricis-Neurosporene => 7,9,7',9'-tetracis-Lycopene. Reaction R09658. No gene is listed for this step.
Step 8: 7,9,7',9'-tetracis-Lycopene => Lycopene. Reaction R07512. No gene is listed for this step.
Step 9: From the product of step 2: 15-cis-Phytoene => all-trans-Phytofluene. 15-cis-Phytoene + Acceptor <=> all-trans-Phytofluene + Reduced acceptor (R09692, EC 1.3.99.28, 1.3.99.29, 1.3.99.31). Catalysed by phytoene desaturase: Pat9b_5264.
Step 10: all-trans-Phytofluene => all-trans-zeta-Carotene. all-trans-Phytofluene + Acceptor <=> all-trans-zeta-Carotene + Reduced acceptor (R04787, EC 1.3.99.28, 1.3.99.29, 1.3.99.31). Catalysed by phytoene desaturase: Pat9b_5264.
Step 11: all-trans-zeta-Carotene => all-trans-Neurosporene. all-trans-zeta-Carotene + Reduced acceptor + Oxygen <=> all-trans-Neurosporene + 2 H2O + Acceptor (R04798, EC 1.3.99.26, 1.3.99.28, 1.3.99.31). Catalysed by phytoene desaturase: Pat9b_5264.
Step 12: all-trans-Neurosporene => Lycopene. all-trans-Neurosporene + Reduced acceptor + Oxygen <=> Lycopene + Acceptor + 2 H2O (R04800, EC 1.3.99.26, 1.3.99.31). Catalysed by phytoene desaturase: Pat9b_5264.

## Zeaxanthin biosynthesis, lycopene => beta-carotene => zeaxanthin (module M01045, complete in this genome)
Step 1: Lycopene <=> gamma-Carotene (R05341, EC 5.5.1.19). Catalysed by lycopene beta-cyclase: Pat9b_5265.
Step 2: gamma-Carotene <=> beta-Carotene (R03824, EC 5.5.1.19). Catalysed by lycopene beta-cyclase: Pat9b_5265.
Step 3: beta-Carotene => beta-Cryptoxanthin. beta-Carotene + 2 Reduced ferredoxin + H+ + Oxygen <=> beta-Cryptoxanthin + 2 Oxidized ferredoxin + H2O (R07558, EC 1.14.15.24). Catalysed by beta-carotene 3-hydroxylase: Pat9b_5262.
Step 4: beta-Cryptoxanthin => Zeaxanthin. beta-Cryptoxanthin + 2 Reduced ferredoxin + H+ + Oxygen <=> Zeaxanthin + 2 Oxidized ferredoxin + H2O (R07559, EC 1.14.15.24). Catalysed by beta-carotene 3-hydroxylase: Pat9b_5262.

## Lutein biosynthesis, plants, lycopene => lutein (module M01040, partly present)
Step 1: Lycopene => delta-Carotene. Reaction R06963. No gene is listed for this step.
Step 2: delta-Carotene <=> alpha-Carotene (R06962, EC 5.5.1.19). Catalysed by lycopene beta-cyclase: Pat9b_5265.
Step 3: alpha-Carotene => Zeinoxanthin. alpha-Carotene + 2 Reduced ferredoxin + H+ + Oxygen <=> Zeinoxanthin + 2 Oxidized ferredoxin + H2O (R07530, EC 1.14.15.24). Catalysed by beta-carotene 3-hydroxylase: Pat9b_5262.
Step 4: Zeinoxanthin => Lutein. Reaction R07531. No gene is listed for this step.

## Further reactions
- Canthaxanthin => Phoenicoxanthin. Canthaxanthin + 2 Reduced ferredoxin + H+ + Oxygen <=> Phoenicoxanthin + 2 Oxidized ferredoxin + H2O (R07568, EC 1.14.15.24). Catalysed by beta-carotene 3-hydroxylase: Pat9b_5262.
- Phoenicoxanthin => Astaxanthin. Phoenicoxanthin + 2 Reduced ferredoxin + H+ + Oxygen <=> Astaxanthin + 2 Oxidized ferredoxin + H2O (R07572, EC 1.14.15.24). Catalysed by beta-carotene 3-hydroxylase: Pat9b_5262.
- Prephytoene diphosphate => 15-cis-Phytoene. Prephytoene diphosphate <=> all-trans-Phytoene + Diphosphate (R07270, EC 2.5.1.32). Catalysed by 15-cis-phytoene synthase: Pat9b_5263.
- all-trans-Neurosporene <=> beta-Zeacarotene (R04801, EC 5.5.1.19). Catalysed by lycopene beta-cyclase: Pat9b_5265.
- beta-Zeacarotene <=> 7,8-Dihydro-beta-carotene (R07856, EC 5.5.1.19). Catalysed by lycopene beta-cyclase: Pat9b_5265.
- alpha-Cryptoxanthin => Lutein. alpha-Cryptoxanthin + 2 Reduced ferredoxin + H+ + Oxygen <=> Lutein + 2 Oxidized ferredoxin + H2O (R07851, EC 1.14.15.24). Catalysed by beta-carotene 3-hydroxylase: Pat9b_5262.
- Echinenone => 3'-Hydroxyechinenone. Echinenone + 2 Reduced ferredoxin + H+ + Oxygen <=> 3'-Hydroxyechinenone + 2 Oxidized ferredoxin + H2O (R07561, EC 1.14.15.24). Catalysed by beta-carotene 3-hydroxylase: Pat9b_5262.
- 3'-Hydroxyechinenone => Adonixanthin. 3'-Hydroxyechinenone + 2 Reduced ferredoxin + H+ + Oxygen <=> Adonixanthin + 2 Oxidized ferredoxin + H2O (R07569, EC 1.14.15.24). Catalysed by beta-carotene 3-hydroxylase: Pat9b_5262.
- Echinenone => 3-Hydroxyechinenone. Echinenone + 2 Reduced ferredoxin + H+ + Oxygen <=> 3-Hydroxyechinenone + 2 Oxidized ferredoxin + H2O (R07562, EC 1.14.15.24). Catalysed by beta-carotene 3-hydroxylase: Pat9b_5262.
- 3-Hydroxyechinenone => Adonixanthin. 3-Hydroxyechinenone + 2 Reduced ferredoxin + H+ + Oxygen <=> Adonixanthin + 2 Oxidized ferredoxin + H2O (R07570, EC 1.14.15.24). Catalysed by beta-carotene 3-hydroxylase: Pat9b_5262.

## Modules complete in this genome
- Lycopene biosynthesis, geranylgeranyl-PP => lycopene (M00097)
- Zeaxanthin biosynthesis, lycopene => beta-carotene => zeaxanthin (M01045)
